A KEGG organism pathway
Organism: Streptomyces roseicoloratus (Prokaryotes > Bacteria > Actinomycetota > Streptomyces)
Genes are placed on KEGG's reference pathway by orthology. The organism may not use every step.

[Reactions]
* L-Tyrosine <=> 3-(4-Hydroxyphenyl)pyruvate. L-Tyrosine + 2-Oxoglutarate <=> 3-(4-Hydroxyphenyl)pyruvate + L-Glutamate (R00734, EC 2.6.1.1, 2.6.1.9). Catalysed by aspartate aminotransferase: RGF97_12825, RGF97_22330; histidinol-phosphate aminotransferase: cobC (RGF97_26725).
* Prephenate => 3-(4-Hydroxyphenyl)pyruvate. Prephenate + NAD+ <=> 3-(4-Hydroxyphenyl)pyruvate + CO2 + NADH + H+ (R01728, EC 1.3.1.12). Catalysed by prephenate dehydrogenase: RGF97_27250.

Name of this pathway: Novobiocin biosynthesis - Streptomyces roseicoloratus
KEGG pathway sroc00401
Class: Metabolism > Biosynthesis of other secondary metabolites
